Organism: Homo sapiens

Predicted complexes listed under this subunit:
1. NDST1, [this subunit] [hu.MAP3]
2. [this subunit], NUP210L [hu.MAP]
3. [this subunit], KYAT1, RBKS [hu.MAP2]
4. NDST1, NDST2, [this subunit] [hu.MAP3]

Subunit: ABCE1